Thiamine diphosphate biosynthesis in Ignicoccus hospitalis KIN4/I

Class: Cofactor biosynthesis. Proteins placed by automatic annotation (unreviewed entries).

Member: sulfide-dependent adenosine diphosphate thiazole synthase (EC 2.4.2.59). Genes: thi4 (Igni_0560, A8A9Z0)
  hydrogen sulfide + glycine + NAD(+) = ADP-5-ethyl-4-methylthiazole-2-carboxylate + nicotinamide + 3 H2O + H(+) [RHEA:55704]
